Ribosome 30S subunit in Pelistega ratti NLN63

Genome GCF_009833965.1 (Betaproteobacteria); 21 of 21 orthologous groups present.

- RpsA, Ribosomal protein S1 (COG0539): F9B76_RS04050 (WP_159990957.1, 570 aa)
- RpsB, Ribosomal protein S2 (COG0052): F9B76_RS02020 (WP_159990587.1, 251 aa)
- RpsC, Ribosomal protein S3 (COG0092): F9B76_RS06845 (WP_159991441.1, 257 aa)
- RpsD, Ribosomal protein S4 or related protein (COG0522): F9B76_RS06630 (WP_159991403.1, 207 aa)
- RpsE, Ribosomal protein S5 (COG0098): F9B76_RS06670 (WP_159991410.1, 172 aa)
- RpsF, Ribosomal protein S6 (COG0360): F9B76_RS00785 (WP_159990368.1, 129 aa)
- RpsG, Ribosomal protein S7 (COG0049): F9B76_RS06920 (WP_159991455.1, 156 aa)
- RpsH, Ribosomal protein S8 (COG0096): F9B76_RS06685 (WP_159991413.1, 131 aa)
- RpsI, Ribosomal protein S9 (COG0103): F9B76_RS05790 (WP_159991260.1, 130 aa)
- RpsJ, Ribosomal protein S10 (COG0051): F9B76_RS06905 (WP_159991452.1, 103 aa)
- RpsK, Ribosomal protein S11 (COG0100): F9B76_RS06635 (WP_023949353.1, 132 aa)
- RpsL, Ribosomal protein S12 (COG0048): F9B76_RS06925 (WP_159991456.1, 124 aa)
- RpsM, Ribosomal protein S13 (COG0099): F9B76_RS06640 (WP_159991404.1, 121 aa)
- RpsN, Ribosomal protein S14 (COG0199): F9B76_RS06690 (WP_023949373.1, 101 aa)
- RpsO, Ribosomal protein S15P/S13E (COG0184): F9B76_RS03645 (WP_159990894.1, 89 aa)
- RpsP, Ribosomal protein S16 (COG0228): F9B76_RS01130 (WP_159990425.1, 81 aa)
- RpsQ, Ribosomal protein S17 (COG0186): F9B76_RS06830 (WP_159991438.1, 90 aa)
- RpsR, Ribosomal protein S18 (COG0238): F9B76_RS00795 (WP_159990370.1, 91 aa)
- RpsS, Ribosomal protein S19 (COG0185): F9B76_RS06855 (WP_159991443.1, 91 aa)
- RpsT, Ribosomal protein S20 (COG0268): F9B76_RS01520 (WP_159990496.1, 87 aa)
- RpsU, Ribosomal protein S21 (COG0828): F9B76_RS02735 (WP_159990714.1, 70 aa)
